A KEGG organism pathway
Organism: Pseudoxanthomonas koreensis (Prokaryotes > Bacteria > other Gammaproteobacteria > Pseudoxanthomonas)
Projected from a reference pathway through KEGG orthologs, so not all of it need apply to this organism.
Only part of this genome's gene assignments is listed here.

Reaction sequence 1 (genes listed for only part of it)
1) alpha-D-Glucose => alpha-D-Glucose 6-phosphate. Reaction R01786 or R02189 or R09085.
2) alpha-D-Glucose 6-phosphate <=> D-Fructose 6-phosphate (R13199, EC 5.3.1.9). Catalysed by glucose-6-phosphate isomerase: pgi (ACEJ41_04030).
3) D-Fructose 6-phosphate => D-Fructose 1,6-bisphosphate. ATP + D-Fructose 6-phosphate <=> ADP + D-Fructose 1,6-bisphosphate (R00756, EC 2.7.1.11). Catalysed by ATP-dependent phosphofructokinase / diphosphate-dependent phosphofructokinase: ACEJ41_10840.
4) D-Fructose 1,6-bisphosphate <=> Glycerone phosphate + D-Glyceraldehyde 3-phosphate. Reaction R01068.
5) Glycerone phosphate <=> D-Glyceraldehyde 3-phosphate. D-Glyceraldehyde 3-phosphate <=> Glycerone phosphate (R01015, EC 5.3.1.1). Catalysed by triosephosphate isomerase (TIM): tpiA (ACEJ41_05485).
6) D-Glyceraldehyde 3-phosphate <=> 3-Phospho-D-glyceroyl phosphate. D-Glyceraldehyde 3-phosphate + Orthophosphate + NAD+ <=> 3-Phospho-D-glyceroyl phosphate + NADH + H+ (R01061, EC 1.2.1.12). Catalysed by glyceraldehyde 3-phosphate dehydrogenase (phosphorylating): gap (ACEJ41_02970).
7) 3-Phospho-D-glyceroyl phosphate <=> 3-Phospho-D-glycerate. Reaction R01512.
8) 3-Phospho-D-glycerate <=> 2-Phospho-D-glycerate. 2-Phospho-D-glycerate <=> 3-Phospho-D-glycerate (R01518, EC 5.4.2.11). Catalysed by 2,3-bisphosphoglycerate-dependent phosphoglycerate mutase: gpmA (ACEJ41_04640).
9) 2-Phospho-D-glycerate <=> Phosphoenolpyruvate. 2-Phospho-D-glycerate <=> Phosphoenolpyruvate + H2O (R00658, EC 4.2.1.11). Catalysed by enolase 1/2/3: eno (ACEJ41_09525).
10) Phosphoenolpyruvate => Pyruvate. ATP + Pyruvate <=> ADP + Phosphoenolpyruvate (R00200, EC 2.7.1.40). Catalysed by pyruvate kinase: pyk (ACEJ41_10080).

Reaction sequence 2
1) Pyruvate + Thiamin diphosphate => 2-(alpha-Hydroxyethyl)thiamine diphosphate. Pyruvate + Thiamin diphosphate <=> 2-(alpha-Hydroxyethyl)thiamine diphosphate + CO2 (R00014, EC 1.2.4.1). Catalysed by pyruvate dehydrogenase E1 component: aceE (ACEJ41_00960).
2) 2-(alpha-Hydroxyethyl)thiamine diphosphate + Enzyme N6-(lipoyl)lysine <=> [Dihydrolipoyllysine-residue acetyltransferase] S-acetyldihydrolipoyllysine + Thiamin diphosphate (R03270, EC 1.2.4.1). Catalysed by pyruvate dehydrogenase E1 component: aceE.
3) [Dihydrolipoyllysine-residue acetyltransferase] S-acetyldihydrolipoyllysine <=> Acetyl-CoA + Enzyme N6-(dihydrolipoyl)lysine. Acetyl-CoA + Enzyme N6-(dihydrolipoyl)lysine <=> CoA + [Dihydrolipoyllysine-residue acetyltransferase] S-acetyldihydrolipoyllysine (R02569, EC 2.3.1.12). Catalysed by pyruvate dehydrogenase E2 component (dihydrolipoyllysine-residue acetyltransferase): aceF (ACEJ41_11125).
* Alternative to steps 1-3: Pyruvate => Acetyl-CoA. Pyruvate + CoA + NAD+ <=> Acetyl-CoA + CO2 + NADH + H+ (R00209, EC 1.2.1.104). Catalysed by pyruvate dehydrogenase E1 component: aceE; dihydrolipoyl dehydrogenase: lpdA (ACEJ41_07455), lpdA (ACEJ41_11120); pyruvate dehydrogenase E2 component (dihydrolipoyllysine-residue acetyltransferase): aceF.
4) Enzyme N6-(dihydrolipoyl)lysine <=> Enzyme N6-(lipoyl)lysine. Enzyme N6-(dihydrolipoyl)lysine + NAD+ <=> Enzyme N6-(lipoyl)lysine + NADH + H+ (R07618, EC 1.8.1.4). Catalysed by dihydrolipoyl dehydrogenase: lpdA.

Further reactions
* alpha-D-Glucose <=> beta-D-Glucose (R01602, EC 5.1.3.3). Catalysed by aldose 1-epimerase: ACEJ41_12380.
* alpha-D-Glucose 6-phosphate <=> beta-D-Glucose 6-phosphate (R02739, EC 5.3.1.9). Catalysed by glucose-6-phosphate isomerase: pgi.
* alpha-D-Glucose 6-phosphate <=> beta-D-Fructose 6-phosphate (R02740, EC 5.3.1.9). Catalysed by glucose-6-phosphate isomerase: pgi.
* D-Fructose 6-phosphate <=> D-Fructose 1,6-bisphosphate. Diphosphate + D-Fructose 6-phosphate <=> Orthophosphate + D-Fructose 1,6-bisphosphate (R00764, EC 2.7.1.90). Catalysed by ATP-dependent phosphofructokinase / diphosphate-dependent phosphofructokinase: ACEJ41_10840.
* Acetate => Acetyl-CoA. ATP + Acetate + CoA <=> AMP + Diphosphate + Acetyl-CoA (R00235, EC 6.2.1.1). Catalysed by acetyl-CoA synthetase: acs (ACEJ41_11955).

Name of this pathway: Glycolysis / Gluconeogenesis - Pseudoxanthomonas koreensis
KEGG pathway pkq00010
Class: Metabolism > Carbohydrate metabolism

Glycolysis is the process of converting glucose into pyruvate and generating small amounts of ATP (energy) and NADH (reducing power). It is a central pathway that produces important precursor metabolites: six-carbon compounds of glucose-6P and fructose-6P and three-carbon compounds of glycerone-P, glyceraldehyde-3P, glycerate-3P, phosphoenolpyruvate, and pyruvate. Acetyl-CoA, another important precursor metabolite, is produced by oxidative decarboxylation of pyruvate. When the enzyme genes of this pathway are examined in completely sequenced genomes, the reaction steps of three-carbon compounds from glycerone-P to pyruvate form a conserved core module, which is found in almost all organisms and which sometimes contains operon structures in bacterial genomes. Gluconeogenesis is a synthesis pathway of glucose from noncarbohydrate precursors. It is essentially a reversal of glycolysis with minor variations of alternative paths.

Modules complete in this genome
* Glycolysis, core module involving three-carbon compounds (M00002)
* Glycolysis (Embden-Meyerhof pathway), glucose => pyruvate (M00001)
* Pyruvate oxidation, pyruvate => acetyl-CoA (M00307)
